AGORA2 Streptococcus gallolyticus subsp gallolyticus ATCC BAA 2069: Urea cycle
Organism: Streptococcus gallolyticus subsp gallolyticus ATCC BAA 2069
8 reactions and 10 genes.

reaction | equation | compartment | EC | gene rule | PMID
N-acetylglutamate synthase | Acetyl-CoA + L-glutamate -> N-acetyl-L-glutamate(2-) + CoA + H+ | cytosol | 2.3.1.1 | 990317.3.628_19_1.peg or 990317.3.628_19_1.peg | -
Acetylornithine deacetylase, reversible | N(2)-acetyl-L-ornithine + H2O <-> Acetate + Ornithine | cytosol | 3.5.1.14, 3.5.1.16 | 990317.3.630_8.peg | -
L Citrulline N5 carbamoyldihydrolase | L-citrulline + H2O + 2 H+ <-> CO2 + Ammonium + Ornithine | cytosol | - | bsh or SGGBAA2069_RS04270 | -
Glycine Amidinotransferase, Cytosolic | L-arginine + Glycine <-> guanidinoacetic acid + Ornithine | cytosol | 2.1.4.1 | SGGBAA2069_RS02270 or SGGBAA2069_RS10730 | -
ornithine carbamoyltransferase | Carbamoyl phosphate + Ornithine <-> L-citrulline + H+ + phosphate | cytosol | 2.1.3.3 | 990317.3.550_21.peg | -
Ornithine Decarboxylase | H+ + Ornithine -> CO2 + Putrescine | cytosol | 4.1.1.17 | WP_013643357.1 or SGGBAA2069_RS09065 | -
N-acetyl-g-glutamyl-phosphate reductase | 2-acetamido-5-oxopentanoate + NADP+ + phosphate <-> N-acetyl-L-gamma-glutamyl phosphate(3-) + H+ + NADPH | cytosol | 1.2.1.38 | 990317.3.629_5.peg | -
L-Glutamate 5-Semialdehyde Dehydratase (Spontaneous) | L-Glutamate 5-semialdehyde -> 1-Pyrroline-5-carboxylate + H2O + H+ | cytosol | - | - | -

Genes: 990317.3.628_19_1.peg, 990317.3.630_8.peg, 990317.3.629_5.peg, bsh, SGGBAA2069_RS04270, SGGBAA2069_RS02270, SGGBAA2069_RS10730, 990317.3.550_21.peg, WP_013643357.1, SGGBAA2069_RS09065